Organism: Pseudonocardia endophytica. Proteins placed by automatic annotation (unreviewed entries).

Sub-pathway: L-seryl-tRNA(Sec) from L-serine and tRNA(Sec)
Step 1 of 1: serine--tRNA ligase (EC 6.1.1.11). Genes: serS (EV378_4088, A0A4R1HKP5)
  tRNA(Ser) + L-serine + ATP = L-seryl-tRNA(Ser) + AMP + diphosphate + H(+) [RHEA:12292]
  tRNA(Sec) + L-serine + ATP = L-seryl-tRNA(Sec) + AMP + diphosphate + H(+) [RHEA:42580]

Sub-pathway: selenocysteinyl-tRNA(Sec) from L-seryl-tRNA(Sec) (bacterial route)
Step 1 of 1: L-seryl-tRNA(Sec) selenium transferase (EC 2.9.1.1). Genes: selA (EV378_1914, A0A4V6NDJ3)
  L-seryl-tRNA(Sec) + selenophosphate + H(+) = L-selenocysteinyl-tRNA(Sec) + phosphate [RHEA:22728]

Pathway: selenocysteinyl-tRNA(Sec) biosynthesis (aminoacyl-trna biosynthesis) in Pseudonocardia endophytica.
